L-arginine biosynthesis in Actinobacillus indolicus

Class: Amino-acid biosynthesis. Proteins placed by automatic annotation (unreviewed entries).

Sub-pathway: N(2)-acetyl-L-ornithine from L-glutamate
Step 1 of 4: amino-acid N-acetyltransferase (EC 2.3.1.1). Genes: argA (EXH44_00150, A0A4P7CGP7)
  L-glutamate + acetyl-CoA = N-acetyl-L-glutamate + CoA + H(+) [RHEA:24292]
Step 2 of 4: acetylglutamate kinase (EC 2.7.2.8). Genes: argB (EXH44_10760, A0A4P7CHY3)
  N-acetyl-L-glutamate + ATP = N-acetyl-L-glutamyl 5-phosphate + ADP [RHEA:14629]
Step 3 of 4: N-acetyl-gamma-glutamyl-phosphate reductase (EC 1.2.1.38). Genes: argC (EXH44_10765, A0A4P7CML8)
  N-acetyl-L-glutamate 5-semialdehyde + phosphate + NADP(+) = N-acetyl-L-glutamyl 5-phosphate + NADPH + H(+) [RHEA:21588]
Step 4 of 4: acetylornithine transaminase (EC 2.6.1.11). Genes: argD (EXH44_10755, A0A4P7CKE5)
  N(2)-acetyl-L-ornithine + 2-oxoglutarate = N-acetyl-L-glutamate 5-semialdehyde + L-glutamate [RHEA:18049]

Sub-pathway: carbamoyl phosphate from bicarbonate
Step 1 of 1: carbamoyl-phosphate synthase (glutamine-hydrolyzing) (EC 6.3.5.5). Genes: carA (EXH44_07355, A0A4P7CKD9)
  hydrogencarbonate + L-glutamine + 2 ATP + H2O = carbamoyl phosphate + L-glutamate + 2 ADP + phosphate + 2 H(+) [RHEA:18633]
  L-glutamine + H2O = L-glutamate + NH4(+) [RHEA:15889]
Step 1 of 1: carbamoyl-phosphate synthase (glutamine-hydrolyzing) (EC 6.3.5.5); carbamoyl-phosphate synthase (ammonia) (EC 6.3.4.16). Genes: carB (EXH44_07350, A0A4P7CLA3)
  hydrogencarbonate + L-glutamine + 2 ATP + H2O = carbamoyl phosphate + L-glutamate + 2 ADP + phosphate + 2 H(+) [RHEA:18633]
  hydrogencarbonate + NH4(+) + 2 ATP = carbamoyl phosphate + 2 ADP + phosphate + 2 H(+) [RHEA:18029]

Sub-pathway: L-arginine from L-ornithine and carbamoyl phosphate
Step 2 of 3: argininosuccinate synthase (EC 6.3.4.5). Genes: argG (EXH44_01450, A0A4P7CDV7)
  L-citrulline + L-aspartate + ATP = 2-(N(omega)-L-arginino)succinate + AMP + diphosphate + H(+) [RHEA:10932]
Step 3 of 3: argininosuccinate lyase (EC 4.3.2.1). Genes: argH (EXH44_03075, A0A4P7CJA8)
  2-(N(omega)-L-arginino)succinate = fumarate + L-arginine [RHEA:24020]

Not placed at a step:
Other members. Genes: argR (EXH44_02665, A0A4V1AXV7)
